# Arginine and proline metabolism - Methylobacterium currus
KEGG pathway mee00330
Organism: Methylobacterium currus (Prokaryotes > Bacteria > Alphaproteobacteria > Methylobacterium)
Genes are placed on KEGG's reference pathway by orthology. The organism may not use every step.
Class: Metabolism > Amino acid metabolism

## Proline biosynthesis, glutamate => proline (module M00015, complete in this genome)
1. L-Glutamate => L-Glutamyl 5-phosphate. ATP + L-Glutamate <=> ADP + L-Glutamyl 5-phosphate (R00239, EC 2.7.2.11). Catalysed by glutamate 5-kinase: DA075_03225.
2. L-Glutamyl 5-phosphate => L-Glutamate 5-semialdehyde. L-Glutamate 5-semialdehyde + Orthophosphate + NADP+ <=> L-Glutamyl 5-phosphate + NADPH + H+ (R03313, EC 1.2.1.41). Catalysed by glutamate-5-semialdehyde dehydrogenase: DA075_24035.
3. L-Glutamate 5-semialdehyde <=> (S)-1-Pyrroline-5-carboxylate. L-Glutamate 5-semialdehyde <=> (S)-1-Pyrroline-5-carboxylate + H2O (R03314). Non-enzymatic.
4. (S)-1-Pyrroline-5-carboxylate <=> L-Proline. L-Proline + NADP+ <=> (S)-1-Pyrroline-5-carboxylate + NADPH + H+ (R01251, EC 1.5.1.2). Catalysed by pyrroline-5-carboxylate reductase: DA075_00420.

## Polyamine biosynthesis, arginine => ornithine => putrescine (module M00134, complete in this genome)
1. L-Arginine => L-Ornithine. L-Arginine + H2O <=> L-Ornithine + Urea (R00551, EC 3.5.3.1). Catalysed by arginase: rocF (DA075_05455).
2. L-Ornithine => Putrescine. L-Ornithine <=> Putrescine + CO2 (R00670, EC 4.1.1.17). Catalysed by ornithine decarboxylase: DA075_02730, DA075_29050.

## GABA biosynthesis, eukaryotes, putrescine => GABA (module M00135, complete in this genome)
1. Putrescine => N-Acetylputrescine. Reaction R01156. No gene is listed for this step.
2. N-Acetylputrescine => N4-Acetylaminobutanal. N-Acetylputrescine + H2O + Oxygen <=> N4-Acetylaminobutanal + Ammonia + Hydrogen peroxide (R04025, EC 1.4.3.4). Catalysed by monoamine oxidase: DA075_30015.
3. N4-Acetylaminobutanal => 4-Acetamidobutanoate. N4-Acetylaminobutanal + NAD+ + H2O <=> 4-Acetamidobutanoate + NADH + H+ (R05050, EC 1.2.1.3). Catalysed by aldehyde dehydrogenase (NAD+): DA075_01990, DA075_02040, DA075_29320.
4. 4-Acetamidobutanoate => 4-Aminobutanoate. Reaction R01987. No gene is listed for this step.

## Proline degradation, proline => glutamate (module M00970, complete in this genome)
1. L-Proline => (S)-1-Pyrroline-5-carboxylate. L-Proline + Quinone <=> (S)-1-Pyrroline-5-carboxylate + Hydroquinone (R01253, EC 1.5.5.2). Catalysed by RHH-type transcriptional regulator, proline utilization regulon repressor / proline dehydrogenase / delta 1-pyrroline-5-carboxylate dehydrogenase: DA075_00265.
2. (S)-1-Pyrroline-5-carboxylate <=> L-Glutamate 5-semialdehyde. L-Glutamate 5-semialdehyde <=> (S)-1-Pyrroline-5-carboxylate + H2O (R03314). Non-enzymatic.
3. L-Glutamate 5-semialdehyde => L-Glutamate. L-Glutamate 5-semialdehyde + NADP+ + H2O <=> L-Glutamate + NADPH + H+ (R13148, EC 1.2.1.88). Catalysed by RHH-type transcriptional regulator, proline utilization regulon repressor / proline dehydrogenase / delta 1-pyrroline-5-carboxylate dehydrogenase: DA075_00265.

## Further reactions
- gamma-L-Glutamylputrescine => gamma-Glutamyl-gamma-aminobutyraldehyde. gamma-L-Glutamylputrescine + H2O + Oxygen <=> gamma-Glutamyl-gamma-aminobutyraldehyde + Ammonia + Hydrogen peroxide (R07415, EC 1.4.3.-). Catalysed by gamma-glutamylputrescine oxidase: DA075_14690.
- L-Arginine <=> Guanidinoacetate. L-Arginine + Glycine <=> L-Ornithine + Guanidinoacetate (R00565, EC 2.1.4.1). Catalysed by glycine amidinotransferase: DA075_31545.
- (S)-1-Pyrroline-5-carboxylate <=> L-Proline. L-Proline + NAD+ <=> (S)-1-Pyrroline-5-carboxylate + NADH + H+ (R01248, EC 1.5.1.2). Catalysed by pyrroline-5-carboxylate reductase: DA075_00420.
- 4-Guanidinobutanamide => 4-Guanidinobutanoate. 4-Guanidinobutanamide + H2O <=> 4-Guanidinobutanoate + Ammonia (R03180, EC 3.5.1.4). Catalysed by amidase: DA075_26290, DA075_29360, DA075_32445, DA075_32455.
- 4-Aminobutanoate => 4-Guanidinobutanoate. L-Arginine + 4-Aminobutanoate <=> L-Ornithine + 4-Guanidinobutanoate (R01989, EC 2.1.4.1). Catalysed by glycine amidinotransferase: DA075_31545.
- Octopine => L-Arginine. Octopine + H2O + Acceptor <=> L-Arginine + Pyruvate + Reduced acceptor (R12707). Catalysed by octopine oxidase subunit A: DA075_25040; octopine oxidase subunit B: DA075_25050.
- 4-Aminobutyraldehyde => 4-Aminobutanoate. 4-Aminobutyraldehyde + NADP+ + H2O <=> 4-Aminobutanoate + NADPH + H+ (R01986, EC 1.2.1.3). Catalysed by aldehyde dehydrogenase (NAD+): DA075_01990, DA075_02040, DA075_29320.
- 4-Aminobutyraldehyde => 4-Aminobutanoate. 4-Aminobutyraldehyde + NAD+ + H2O <=> 4-Aminobutanoate + NADH + H+ (R02549, EC 1.2.1.3). Catalysed by aldehyde dehydrogenase (NAD+): DA075_01990, DA075_02040, DA075_29320.
- Putrescine => N-Acetylputrescine. Acetyl-CoA + Putrescine <=> CoA + N-Acetylputrescine (R01154, EC 2.3.1.57). Catalysed by diamine N-acetyltransferase: DA075_06840.
- Creatinine <=> Creatine. Creatinine + H2O <=> Creatine (R01884, EC 3.5.2.10). Catalysed by creatinine amidohydrolase: DA075_16310, DA075_21590.
- N-Methylhydantoin <=> N-Carbamoylsarcosine. ATP + N-Methylhydantoin + 2 H2O <=> ADP + Orthophosphate + N-Carbamoylsarcosine (R03187, EC 3.5.2.14). Catalysed by N-methylhydantoinase A: DA075_09380, DA075_10905, DA075_17130, DA075_34135; N-methylhydantoinase B: DA075_09375, DA075_10910, DA075_17125.
- L-Glutamate 5-semialdehyde => L-Glutamate. L-Glutamate 5-semialdehyde + NAD+ + H2O <=> L-Glutamate + NADH + H+ (R00245, EC 1.2.1.88). Catalysed by RHH-type transcriptional regulator, proline utilization regulon repressor / proline dehydrogenase / delta 1-pyrroline-5-carboxylate dehydrogenase: DA075_00265.
- (S)-1-Pyrroline-5-carboxylate => L-Glutamate. (S)-1-Pyrroline-5-carboxylate + NAD+ + 2 H2O <=> L-Glutamate + NADH + H+ (R00707, EC 1.2.1.88). Catalysed by RHH-type transcriptional regulator, proline utilization regulon repressor / proline dehydrogenase / delta 1-pyrroline-5-carboxylate dehydrogenase: DA075_00265.
- L-1-Pyrroline-3-hydroxy-5-carboxylate => Hydroxyproline. Hydroxyproline + NAD+ <=> L-1-Pyrroline-3-hydroxy-5-carboxylate + NADH + H+ (R03291, EC 1.5.1.2). Catalysed by pyrroline-5-carboxylate reductase: DA075_00420.
- L-1-Pyrroline-3-hydroxy-5-carboxylate => Hydroxyproline. Hydroxyproline + NADP+ <=> L-1-Pyrroline-3-hydroxy-5-carboxylate + NADPH + H+ (R03293, EC 1.5.1.2). Catalysed by pyrroline-5-carboxylate reductase: DA075_00420.
- L-4-Hydroxyglutamate semialdehyde => L-erythro-4-Hydroxyglutamate. L-erythro-4-Hydroxyglutamate + NADH + H+ <=> L-4-Hydroxyglutamate semialdehyde + NAD+ + H2O (R05051, EC 1.2.1.88). Catalysed by RHH-type transcriptional regulator, proline utilization regulon repressor / proline dehydrogenase / delta 1-pyrroline-5-carboxylate dehydrogenase: DA075_00265.
- L-erythro-4-Hydroxyglutamate => (4R)-4-Hydroxy-2-oxoglutarate. L-erythro-4-Hydroxyglutamate + 2-Oxoglutarate <=> (4R)-4-Hydroxy-2-oxoglutarate + L-Glutamate (R05052, EC 2.6.1.1). Catalysed by aspartate aminotransferase: DA075_23685.
- L-erythro-4-Hydroxyglutamate => (4R)-4-Hydroxy-2-oxoglutarate. D-Aspartate + (4R)-4-Hydroxy-2-oxoglutarate <=> Oxaloacetate + L-erythro-4-Hydroxyglutamate (R05053, EC 2.6.1.21). Catalysed by D-alanine transaminase: DA075_13595.
- L-1-Pyrroline-3-hydroxy-5-carboxylate => L-erythro-4-Hydroxyglutamate. L-1-Pyrroline-3-hydroxy-5-carboxylate + NAD+ + 2 H2O <=> L-erythro-4-Hydroxyglutamate + NADH + H+ (R04444, EC 1.2.1.88). Catalysed by RHH-type transcriptional regulator, proline utilization regulon repressor / proline dehydrogenase / delta 1-pyrroline-5-carboxylate dehydrogenase: DA075_00265.
- L-1-Pyrroline-3-hydroxy-5-carboxylate => L-erythro-4-Hydroxyglutamate. L-1-Pyrroline-3-hydroxy-5-carboxylate + NADP+ + 2 H2O <=> L-erythro-4-Hydroxyglutamate + NADPH + H+ (R04445, EC 1.2.1.88). Catalysed by RHH-type transcriptional regulator, proline utilization regulon repressor / proline dehydrogenase / delta 1-pyrroline-5-carboxylate dehydrogenase: DA075_00265.
- L-Ornithine <=> L-Proline. L-Ornithine <=> L-Proline + Ammonia (R00671, EC 4.3.1.12). Catalysed by ornithine cyclodeaminase: DA075_05460.

## Modules complete in this genome
- Polyamine biosynthesis, arginine => ornithine => putrescine (M00134)
- GABA biosynthesis, eukaryotes, putrescine => GABA (M00135)
- Proline biosynthesis, glutamate => proline (M00015)
- Proline degradation, proline => glutamate (M00970)
